Glycolysis in Oceanicola granulosus HTCC2516

Class: Carbohydrate degradation. Proteins placed by automatic annotation (unreviewed entries).

Sub-pathway: D-glyceraldehyde 3-phosphate and glycerone phosphate from D-glucose
Step 2 of 4: glucose-6-phosphate isomerase (EC 5.3.1.9). Genes: pgi (OG2516_02658, Q2C9P8)
  alpha-D-glucose 6-phosphate = beta-D-fructose 6-phosphate [RHEA:11816]

Sub-pathway: D-glyceraldehyde 3-phosphate from glycerone phosphate
Step 1 of 1: triose-phosphate isomerase (EC 5.3.1.1). Genes: tpiA (OG2516_03870, Q2CG37)
  D-glyceraldehyde 3-phosphate = dihydroxyacetone phosphate [RHEA:18585]

Sub-pathway: pyruvate from D-glyceraldehyde 3-phosphate
Step 2 of 5: phosphoglycerate kinase (EC 2.7.2.3). Genes: pgk (OG2516_03233, Q2CE79)
  (2R)-3-phosphoglycerate + ATP = (2R)-3-phospho-glyceroyl phosphate + ADP [RHEA:14801]
Step 3 of 5: phosphoglycerate mutase (2,3-diphosphoglycerate-dependent) (EC 5.4.2.11); phosphoglycerate mutase (2,3-diphosphoglycerate-independent) (EC 5.4.2.12). Genes: gpmI (OG2516_12281, Q2CD52)
  (2R)-2-phosphoglycerate = (2R)-3-phosphoglycerate [RHEA:15901]
Step 4 of 5: phosphopyruvate hydratase (EC 4.2.1.11). Genes: eno (OG2516_03740, Q2CG63)
  (2R)-2-phosphoglycerate = phosphoenolpyruvate + H2O [RHEA:10164]
Step 5 of 5: pyruvate kinase (EC 2.7.1.40). Genes: OG2516_09243 (Q2CDS8)
  pyruvate + ATP = phosphoenolpyruvate + ADP + H(+) [RHEA:18157]

Not placed at a step:
Other members. Genes: OG2516_03238 (Q2CE78)
